Adenosylcobalamin biosynthesis in Gemmobacter aquatilis

Class: Cofactor biosynthesis. Proteins placed by automatic annotation (unreviewed entries).

Sub-pathway: cob(II)yrinate a,c-diamide from precorrin-2 (aerobic route)
Step 9 of 10: hydrogenobyrinic acid a,c-diamide synthase (glutamine-hydrolyzing) (EC 6.3.5.9). Genes: cobB (SAMN04488103_104167, A0A1H8FIG2)
  hydrogenobyrinate + 2 L-glutamine + 2 ATP + 2 H2O = hydrogenobyrinate a,c-diamide + 2 L-glutamate + 2 ADP + 2 phosphate + 2 H(+) [RHEA:12544]

Sub-pathway: adenosylcobalamin from cob(II)yrinate a,c-diamide
Step 2 of 7: corrinoid adenosyltransferase (EC 2.5.1.17). Genes: SAMN04488103_104180 (A0A1H8FJP4), SAMN04488103_11045 (A0A1H8L0P0)
  2 cob(II)alamin + reduced [electron-transfer flavoprotein] + 2 ATP = 2 adenosylcob(III)alamin + 2 triphosphate + oxidized [electron-transfer flavoprotein] + 3 H(+) [RHEA:28671]
  2 cob(II)yrinate a,c diamide + reduced [electron-transfer flavoprotein] + 2 ATP = 2 adenosylcob(III)yrinate a,c-diamide + 2 triphosphate + oxidized [electron-transfer flavoprotein] + 3 H(+) [RHEA:11528]
Step 5 of 7: adenosylcobinamide-phosphate guanylyltransferase (EC 2.7.7.62); adenosylcobinamide kinase (EC 2.7.1.156). Genes: SAMN04488103_11251 (A0A1H8M2C4)
  adenosylcob(III)inamide phosphate + GTP + H(+) = adenosylcob(III)inamide-GDP + diphosphate [RHEA:22712]
  adenosylcob(III)inamide + ATP = adenosylcob(III)inamide phosphate + ADP + H(+) [RHEA:15769]
  adenosylcob(III)inamide + GTP = adenosylcob(III)inamide phosphate + GDP + H(+) [RHEA:15765]
Step 7 of 7: adenosylcobinamide-GDP ribazoletransferase (EC 2.7.8.26). Genes: cobS (SAMN04488103_10475, A0A1H8F6R0)
  alpha-ribazole + adenosylcob(III)inamide-GDP = adenosylcob(III)alamin + GMP + H(+) [RHEA:16049]
  alpha-ribazole 5'-phosphate + adenosylcob(III)inamide-GDP = adenosylcob(III)alamin 5'-phosphate + GMP + H(+) [RHEA:23560]

Not placed at a step:
Other members. Genes: cobD (SAMN04488103_101504, A0A1H7ZF62), SAMN04488103_104170 (A0A1H8FIA0), SAMN04488103_104173 (A0A1H8FIA5), SAMN04488103_104171 (A0A1H8FIN8), SAMN04488103_104174 (A0A1H8FIT9), SAMN04488103_104172 (A0A1H8FJ65), SAMN04488103_104168 (A0A1H8FJT0), cobQ (SAMN04488103_104181, A0A1H8FJU9)
